NPBWR1
Organism: Bos taurus
Protein name: Neuropeptides B/W receptor type 1

Ligands in cell-cell communication lists:
NPB (Neuropeptide B): listed by ConnectomeDB2025; inferred from the human pair; PMID 12118011, 12401809